Glycosylphosphatidylinositol (GPI)-anchor biosynthesis - Serpula lacrymans
KEGG pathway sla00563
Organism: Serpula lacrymans (Eukaryotes > Fungi > Basidiomycetes > Agaricomycetes)
Projected from a reference pathway through KEGG orthologs, so not all of it need apply to this organism.
Only part of this genome's gene assignments is listed here.
Class: Metabolism > Glycan biosynthesis and metabolism

[GPI-anchor remodeling (module M00983, partly present)]
Step 1: C22970 => C22971. C22970 + H2O <=> C22971 + Hexadecanoic acid (R13398, EC 3.-.-.-). Catalysed by GPI inositol-deacylase: SERLADRAFT_461709.
Step 2: C22971 => C22963. C22971 + H2O <=> C22963 + Ethanolamine phosphate (R13399, EC 3.1.-.-). Catalysed by ethanolamine phosphate phosphodiesterase: SERLADRAFT_437324.
Step 3: C22963 => C22964. C22963 + H2O <=> C22964 + Unsaturated fatty acid (R13394, EC 3.1.1.-). Catalysed by post-GPI attachment to proteins factor 3: SERLADRAFT_474943.
Step 4: C22964 => C22965. Reaction R13396.

[Further reactions]
* 1-Phosphatidyl-D-myo-inositol => (GlcNAc)1 (Ino-P)1. UDP-N-acetyl-D-glucosamine + 1-Phosphatidyl-D-myo-inositol <=> UDP + G00143 (R05916, EC 2.4.1.198). Catalysed by phosphatidylinositol N-acetylglucosaminyltransferase subunit A: SERLADRAFT_445268; phosphatidylinositol N-acetylglucosaminyltransferase subunit Q: SERLADRAFT_458188.
* (GlcNAc)1 (Ino-P)1 => (GlcN)1 (Ino-P)1. G00143 + H2O <=> G00144 + Acetate (R05917, EC 3.5.1.89). Catalysed by N-acetylglucosaminylphosphatidylinositol deacetylase: SERLADRAFT_458076.
* (GlcN)1 (Ino(acyl)-P)1 => (GlcN)1 (Ino(acyl)-P)1 (Man)1. Dolichyl phosphate D-mannose + G00145 <=> Dolichyl phosphate + G00146 (R05919, EC 2.4.1.-). Catalysed by GPI mannosyltransferase 1 subunit M: SERLADRAFT_444007.
* (GlcN)1 (Ino(acyl)-P)1 (Man)2 <=> (GlcN)1 (Ino(acyl)-P)1 (Man)2 (EtN)1 (P)1. G13128 + Phosphatidylethanolamine <=> G00148 + 1,2-Diacyl-sn-glycerol (R12351, EC 2.7.-.-). Catalysed by GPI ethanolamine phosphate transferase 1: SERLADRAFT_413509.
* C22972 => Hexadecanoic acid + C22966. C22972 + H2O <=> C22966 + Hexadecanoic acid (R12687, EC 3.-.-.-). Catalysed by GPI inositol-deacylase: SERLADRAFT_461709.
* C22966 => C22967. C22966 + H2O <=> C22967 + Unsaturated fatty acid (R13395, EC 3.1.1.-). Catalysed by post-GPI attachment to proteins factor 3: SERLADRAFT_474943.
* Cerotoyl-CoA + C22967 => C22968. C22967 + Cerotoyl-CoA <=> C22968 + CoA (R13397). Catalysed by membrane-bound O-acyltransferase GUP1_2: SERLADRAFT_415841.

[Other genes on the map]
* SERLADRAFT_457309: hypothetical protein [K05290]
* SERLADRAFT_457890: hypothetical protein [K05291]
* SERLADRAFT_409299: hypothetical protein [K05292]
* SERLADRAFT_369266: hypothetical protein [K05293]
